L-histidine biosynthesis in Alkalihalophilus pseudofirmus OF4

Class: Amino-acid biosynthesis. Proteins placed by automatic annotation (unreviewed entries).

Sub-pathway: L-histidine from 5-phospho-alpha-D-ribose 1-diphosphate
Step 1 of 9: ATP phosphoribosyltransferase (EC 2.4.2.17). Genes: hisG (BpOF4_05385, D3FYB6)
  1-(5-phospho-beta-D-ribosyl)-ATP + diphosphate = 5-phospho-alpha-D-ribose 1-diphosphate + ATP [RHEA:18473]
Step 3 of 9: phosphoribosyl-AMP cyclohydrolase (EC 3.5.4.19); phosphoribosyl-ATP diphosphatase (EC 3.6.1.31). Genes: hisI (BpOF4_05355, D3FYB0)
  1-(5-phospho-beta-D-ribosyl)-5'-AMP + H2O = 1-(5-phospho-beta-D-ribosyl)-5-[(5-phospho-beta-D-ribosylamino)methylideneamino]imidazole-4-carboxamide [RHEA:20049]
  1-(5-phospho-beta-D-ribosyl)-ATP + H2O = 1-(5-phospho-beta-D-ribosyl)-5'-AMP + diphosphate + H(+) [RHEA:22828]
Step 4 of 9: 1-(5-phosphoribosyl)-5-[(5-phosphoribosylamino)methylideneamino]imidazole-4-carboxamide isomerase (EC 5.3.1.16). Genes: hisA (BpOF4_05365, D3FYB2)
  1-(5-phospho-beta-D-ribosyl)-5-[(5-phospho-beta-D-ribosylamino)methylideneamino]imidazole-4-carboxamide = 5-[(5-phospho-1-deoxy-D-ribulos-1-ylimino)methylamino]-1-(5-phospho-beta-D-ribosyl)imidazole-4-carboxamide [RHEA:15469]
Step 5 of 9: imidazole glycerol-phosphate synthase (EC 4.3.2.10). Genes: hisF (BpOF4_05360, D3FYB1)
  5-[(5-phospho-1-deoxy-D-ribulos-1-ylimino)methylamino]-1-(5-phospho-beta-D-ribosyl)imidazole-4-carboxamide + L-glutamine = D-erythro-1-(imidazol-4-yl)glycerol 3-phosphate + 5-amino-1-(5-phospho-beta-D-ribosyl)imidazole-4-carboxamide + L-glutamate + H(+) [RHEA:24793]
Step 5 of 9: imidazole glycerol-phosphate synthase (EC 4.3.2.10); glutaminase (EC 3.5.1.2). Genes: hisH (BpOF4_05370, D3FYB3)
  5-[(5-phospho-1-deoxy-D-ribulos-1-ylimino)methylamino]-1-(5-phospho-beta-D-ribosyl)imidazole-4-carboxamide + L-glutamine = D-erythro-1-(imidazol-4-yl)glycerol 3-phosphate + 5-amino-1-(5-phospho-beta-D-ribosyl)imidazole-4-carboxamide + L-glutamate + H(+) [RHEA:24793]
  L-glutamine + H2O = L-glutamate + NH4(+) [RHEA:15889]
Step 6 of 9: imidazoleglycerol-phosphate dehydratase (EC 4.2.1.19). Genes: hisB (BpOF4_05375, D3FYB4)
  D-erythro-1-(imidazol-4-yl)glycerol 3-phosphate = 3-(imidazol-4-yl)-2-oxopropyl phosphate + H2O [RHEA:11040]
Step 7 of 9: histidinol-phosphate transaminase (EC 2.6.1.9). Genes: hisC (BpOF4_15485, D3G0I4)
  L-histidinol phosphate + 2-oxoglutarate = 3-(imidazol-4-yl)-2-oxopropyl phosphate + L-glutamate [RHEA:23744]
Step 8 of 9: histidinol-phosphatase (EC 3.1.3.15). Genes: BpOF4_03575 (D3FX26), hisJ (BpOF4_15175, D3FZZ9)
  L-histidinol phosphate + H2O = L-histidinol + phosphate [RHEA:14465]
Step 9 of 9: histidinol dehydrogenase (EC 1.1.1.23). Genes: hisD (BpOF4_05380, D3FYB5)
  L-histidinol + 2 NAD(+) + H2O = L-histidine + 2 NADH + 3 H(+) [RHEA:20641]

Not placed at a step:
Other members. Genes: hisZ (BpOF4_05390, D3FYB7)
